Organism: Chitinophaga agrisoli. Proteins placed by automatic annotation (unreviewed entries).

Sub-pathway: pyridoxal 5'-phosphate from pyridoxine 5'-phosphate
Step 1 of 1: pyridoxal 5'-phosphate synthase (EC 1.4.3.5). Genes: pdxH (F0L74_04105, A0A5B2W271)
  pyridoxine 5'-phosphate + O2 = pyridoxal 5'-phosphate + H2O2 [RHEA:15149]
  pyridoxamine 5'-phosphate + O2 + H2O = pyridoxal 5'-phosphate + H2O2 + NH4(+) [RHEA:15817]

Pathway: pyridoxal 5'-phosphate salvage (cofactor metabolism) in Chitinophaga agrisoli.
